L-methionine salvage cycle II (plants)

Organism: Zea mays CML322
Source: MaizeGDB_E2P2_CML322 E2P2 pathway table (computationally predicted pathway/genome database)

Identifier: PWY-7270
Synonyms: 5'-methylthioadenosine cycle; superpathway of L-methionine recycling (plants); MTA cycle; Yang cycle
Pathway class: L-methionine Salvage
Sub-pathways: S-methyl-5-thio-α-D-ribose 1-phosphate degradation I; S-methyl-5'-thioadenosine degradation I; S-adenosyl-L-methionine biosynthesis
Linked pathways: S-adenosyl-L-methionine -> spermidine biosynthesis I -> spermine biosynthesis; 1-aminocyclopropane-1-carboxylate -> ethylene biosynthesis I (plants)
Evidence in the reference record: experimental
References: PMID 19946895, 20345605

Summary (from the reference record of this pathway):
The biosynthesis of several important metabolites involves the consumption of L-methionine through the utilization of S-adenosyl-L-methionine (SAM), in a reaction that releases S-methyl-5'-thioadenosine (MTA). These metabilites include polyamines (see spermine biosynthesis, spermidine biosynthesis I and aminopropylcadaverine biosynthesis), ethene (see ethylene biosynthesis I (plants)), and bacterial auto-inducers (see autoinducer AI-1 biosynthesis). S-methyl-5'-thioadenosine is a strong inhibitor of polyamine biosynthesis and transmethylation reactions, and its concentration is tightly regulated through the methionine salvage cycle, where MTA is recycled through a series of reactions back to L-methionine. The methionine salvage pathway, also called the Yang cycle, is present with some variations in all types of organisms [PMID 19946895] (Escherichia coli is a notorious exception). It has been partially characterized from a number of organisms, including bacteria [PMID 8227039, 7852397, 8694776, 9880484, 11371200], plants, yeast [PMID 3906034], protozoal parasites [PMID 8585735, 11443076] and rat [PMID 7007366, 7068632, 7852397]. The pathway was best studied in the Gram-negative bacterium Klebsiella pneumoniae. While most of the pathway is conserved among all organisms, several variants exist that differ in the initial steps of the pathway, between S-methyl-5'-thioadenosine (MTA) and 5-methylthioribulose 1-phosphate (MTRP). These variants, describing bacteria and plants, higher eukaryotes, and protozoa, are described by several pathways under S-methyl-5'-thioadenosine Degradation. This metabolic differences in the early steps of the methionine salvage pathway are being exploited for developing new drugs targeted against pathogenic microorganisms [PMID 2854458, 2153115, 1929327]. Several variants of the methionine salvage cycle are available in MetaCyc. The pathway shown here operates in plants and includes a reaction leading to ethene biosynthesis. About This Pathway The pathway shown here depicts the formation of MTA by the production of ethene, although MTA is also formed during the biosynthesis of other compounds, such polyamines (as described in L-methionine salvage cycle I (bacteria and plants)) and phytosiderophores (as described in 2'-deoxymugineic acid phytosiderophore biosynthesis). The pathway was discovered in plants by Baur and Yang while studying ethylene biosynthesis in apple fruit tissue. They noticed that although initial methionine quantities were only sufficient for the production of ethylene for a few hours, ethylene was being produced for months. Since no volatile sulfur was detected, they had concluded that the methionine pool had to be replenished during ethylene production. Indeed, the pathway plays an important role in plants by preventing the depletion of methionine pools during times of ethylene production. When 1-aminocyclopropane-1-carboxylate is siphoned off to produce ethylene, the methylthio group of S-methyl-5'-thioadenosine (MTA) is recycled to methionine via this pathway. Unlike in higher eukaryotes, where the recycling of MTA to methionine starts with phosphorolytic cleavage by EC 2.4.2.28, S-methyl-5′-thioadenosine phosphorylase to yield S-methyl-5-thio-α-D-ribose 1-phosphate, in most bacteria and plants this conversion is achieved by the action of two enzymes - EC 3.2.2.16, methylthioadenosine nucleosidase and EC 2.7.1.100, S-methyl-5-thioribose kinase, via the intermediate S-methyl-5-thio-D-ribose [PMID 8694776, 10574451] (see S-methyl-5'-thioadenosine degradation I). Once S-methyl-5-thio-α-D-ribose 1-phosphate is formed, it is recycled back to L-methionine in 6 steps, comprising an isomerase, a dehydratase, an enolase, a phosphatase, an oxygenase, and a transaminase. The last enzyme, a glutamine-dependent transaminase, produces the byproduct 2-oxoglutaramate, which is believed to be toxic. Thus an additional enzyme, an ω-amidase that converts the latter to 2-oxoglutarate, is also considered a part of the pathway [PMID 24837359]. A note about EC 1.13.11.54, acireductone dioxygenase [iron(II)-requiring] The reaction catalyzed by EC 1.13.11.54, acireductone dioxygenase [iron(II)-requiring], can occur non-enzymatically in the presence of air. It is yet unknown whether the non-enzymatic reaction occurs in vivo [PMID 7852397]. If the enzyme that usually catalyzes this reaction binds a Ni2+ instead of Fe2+, it catalyzes a different reaction (EC 1.13.11.53, acireductone dioxygenase (Ni2+-requiring)), forming a shunt of the methionine salvage pathway (see 3-methylthiopropanoate biosynthesis) [PMID 7852397, 9880484, 11371200]. While the purpose of this shunt is yet unknown, it has been suggested that it may provide a mechanism for regulating L-methionine levels in vivo [PMID 11371200].

Steps:
[S-adenosyl-L-methionine biosynthesis]
1. ATP + L-methionine + H2O => S-adenosyl-L-methionine + phosphate + diphosphate (EC 2.5.1.6; S-ADENMETSYN-RXN)
   enzyme: methionine adenosyltransferase, encoded by Zm00025ab134860, Zm00025ab269970, Zm00025ab344580, Zm00025ab353080, Zm00025ab368360, Zm00025ab434300
2. S-adenosyl-L-methionine => H+ + S-methyl-5'-thioadenosine + 1-aminocyclopropane-1-carboxylate (EC 4.4.1.14; 4.4.1.14-RXN)
   enzyme: 1-aminocyclopropane-1-carboxylate synthase, encoded by Zm00025ab057470, Zm00025ab075100, Zm00025ab124360, Zm00025ab392670, Zm00025ab445630
[S-methyl-5'-thioadenosine degradation I]
3. S-methyl-5'-thioadenosine + H2O => 5-(methylsulfanyl)-D-ribose + adenine (EC 3.2.2.9, 3.2.2.16; METHYLTHIOADENOSINE-NUCLEOSIDASE-RXN)
   enzyme: adenosylhomocysteine nucleosidase, encoded by Zm00025ab038190, Zm00025ab122580, Zm00025ab181250, Zm00025ab393430
4. ATP + 5-(methylsulfanyl)-D-ribose => H+ + ADP + S-methyl-5-thio-α-D-ribose 1-phosphate (EC 2.7.1.100; 5-METHYLTHIORIBOSE-KINASE-RXN)
   enzyme: S-methyl-5-thioribose kinase, encoded by Zm00025ab450700
[S-methyl-5-thio-α-D-ribose 1-phosphate degradation I]
5. S-methyl-5-thio-α-D-ribose 1-phosphate => 5-(methylsulfanyl)-ribulose 1-phosphate (EC 5.3.1.23; 5.3.1.23-RXN)
   enzyme: S-methyl-5-thioribose-1-phosphate isomerase, encoded by Zm00025ab175270
6. 5-(methylsulfanyl)-ribulose 1-phosphate => 5-(methylsulfanyl)-2,3-dioxopentyl 1-phosphate + H2O (EC 4.2.1.109; R145-RXN)
   enzyme: methylthioribulose 1-phosphate dehydratase, encoded by Zm00025ab130770, Zm00025ab175880
7. 5-(methylsulfanyl)-2,3-dioxopentyl 1-phosphate => H+ + 2-hydroxy-5-(methylsulfanyl)-3-oxopent-1-enyl 1-phosphate (EC 5.3.2.5; R82-RXN)
   no enzyme is linked to this step in the database
8. 2-hydroxy-5-(methylsulfanyl)-3-oxopent-1-enyl 1-phosphate + H2O => 1,2-dihydroxy-5-(methylsulfanyl)pent-1-en-3-one + phosphate (EC 3.1.3.87; R83-RXN)
   no enzyme is linked to this step in the database
9. 1,2-dihydroxy-5-(methylsulfanyl)pent-1-en-3-one + dioxygen => H+ + 4-(methylsulfanyl)-2-oxobutanoate + formate (EC 1.13.11.54; R147-RXN)
   enzyme: acireductone dioxygenase (Fe(2+)-requiring), encoded by Zm00025ab005350, Zm00025ab039210, Zm00025ab049720, Zm00025ab105140, Zm00025ab137080, Zm00025ab244310, Zm00025ab354730, Zm00025ab354750, Zm00025ab437400, Zm00025ab458720
10. 2-oxoglutaramate + L-methionine <=> L-glutamine + 4-(methylsulfanyl)-2-oxobutanoate (EC 2.6.1; RXN-15650)
   no enzyme is linked to this step in the database
11. 2-oxoglutaramate + H2O => 2-oxoglutarate + ammonium (EC 3.5.1.3, 3.5.1.111; RXN-13072)
   enzyme: omega-amidase, encoded by Zm00025ab417810

Genes (30): Zm00025ab134860, Zm00025ab269970, Zm00025ab344580, Zm00025ab353080, Zm00025ab368360, Zm00025ab434300, Zm00025ab057470, Zm00025ab075100, Zm00025ab124360, Zm00025ab392670, Zm00025ab445630, Zm00025ab038190, Zm00025ab122580, Zm00025ab181250, Zm00025ab393430, Zm00025ab450700, Zm00025ab175270, Zm00025ab130770, Zm00025ab175880, Zm00025ab005350, Zm00025ab039210, Zm00025ab049720, Zm00025ab105140, Zm00025ab137080, Zm00025ab244310, Zm00025ab354730, Zm00025ab354750, Zm00025ab437400, Zm00025ab458720, Zm00025ab417810
